# Bacterial secretion system - Pseudomonas frederiksbergensis
KEGG pathway pfk03070
Organism: Pseudomonas frederiksbergensis (Prokaryotes > Bacteria > other Gammaproteobacteria > Pseudomonas)
Genes are placed on KEGG's reference pathway by orthology. The organism may not use every step.
Class: Environmental Information Processing > Membrane transport

Gram-negative bacteria secrete a wide range of proteins whose functions include biogenesis of organelles, such as pilli and flagella, nutrient acquisition, virulence, and efflux of drugs and other toxins. Six distinct secretion systems have been shown to mediate protein export through the inner and outer membranes of Gram-negative bacteria. These pathways are highly conserved throughout the Gram-negative bacterial species. In Gram-positive bacteria, secreted proteins are commonly translocated across the single membrane by the Sec pathway or the two-arginine (Tat) pathway.

Genes:
- PFAS1_08700: channel protein TolC [K12340]
- PFAS1_20060: channel protein TolC [K12340]
- PFAS1_12525: type II secretion system protein E [K02454; EC 7.4.2.8]
- PFAS1_06115: protein-export membrane protein SecD [K03072]
- PFAS1_06110: protein-export membrane protein SecF [K03074]
- PFAS1_14215: preprotein translocase subunit SecE [K03073]
- PFAS1_07320: preprotein translocase subunit SecG [K03075]
- PFAS1_14380: preprotein translocase subunit SecY [K03076]
- PFAS1_06120: preprotein translocase subunit YajC [K03210]
- PFAS1_11145: membrane protein insertase YidC [K03217]
- PFAS1_05055: preprotein translocase subunit SecA [K03070; EC 7.4.2.8]
- PFAS1_12970: signal recognition particle-docking protein FtsY [K03110]
- PFAS1_09475: protein-export chaperone SecB [K03071]
- PFAS1_16990: signal recognition particle protein [K03106; EC 3.6.5.4]
- tatA (PFAS1_09250): Sec-independent protein translocase TatA [K03116]
- tatB (PFAS1_09255): Sec-independent protein translocase TatB [K03117]
- PFAS1_09260: twin arginine-targeting protein translocase TatC [K03118]
- PFAS1_28950: mating pair formation protein [K03194]
- PFAS1_29005: hypothetical protein [K03197]
- PFAS1_28990: hypothetical protein [K03200]
- PFAS1_28965: mating pair formation protein [K03204]
- PFAS1_28975: type VI secretion protein [K03201]
- PFAS1_28970: mating pair formation protein [K03203]
- PFAS1_28960: mating pair formation protein [K03195]
- PFAS1_28995: type VI secretion protein [K03199; EC 7.4.2.8]
- PFAS1_28955: P-type DNA transfer ATPase VirB11 [K03196; EC 7.4.2.8]
- PFAS1_02020: type IV secretion protein Rhs [K11904]
- PFAS1_07965: type VI secretion protein [K11904]
- PFAS1_08895: type IV secretion protein Rhs [K11904]
- PFAS1_11680: type VI secretion protein ImpA [K11904]
- PFAS1_11720: Hcp1 family type VI secretion system effector [K11903]
- PFAS1_22350: hypothetical protein [K11903]
- PFAS1_11745: type VI secretion system-associated lipoprotein [K11906]
- PFAS1_11760: type VI secretion protein IcmF [K11891]
- PFAS1_11755: hypothetical protein [K11892]
- PFAS1_11685: ClpV1 family T6SS ATPase [K11907]
- PFAS1_11775: serine/threonine protein kinase [K11912; EC 2.7.11.1]
- PFAS1_11740: type VI secretion protein [K11913]
- PFAS1_11770: serine/threonine protein phosphatase [K11915; EC 3.1.3.16]
